MapMan bin: Redox homeostasis > thiol-based redox regulation > thioredoxin reductase activities > ferredoxin-dependent thioredoxin reductase (FTR) complex > subunit alpha
Species: Ceratophyllum demersum
Database: MapMan bin assignment (PLAZA 5.0)
Identifier: 10.4.1.2.1
Parent bin: Redox homeostasis > thiol-based redox regulation > thioredoxin reductase activities > ferredoxin-dependent thioredoxin reductase (FTR) complex

Genes assigned to this bin (4):
CDE01G0630, CDE05G2330, CDE11G0284, CDE12G0350
